Fatty Acid Degradation in Flavonifractor sp. 2789STDY5834931 / Clostridiales bacterium CCNA10 (metagenomic species pangenome msp_0342)
Subsystem of Gut microbiome atlas model msp_0342, a genome-scale metabolic model of Flavonifractor sp. 2789STDY5834931 / Clostridiales bacterium CCNA10 (metagenomic species pangenome msp_0342). It holds 11 reactions.
The model file names no subsystems; reactions are grouped by the subsystem or pathway that their identifiers have in BiGG, VMH, KEGG or MetaCyc, so a group may be only a fragment of its pathway.

- CoA + Acetoacetyl-CoA → 2 Acetyl-CoA in the cytosol. Acetyl-CoA:acetyl-CoA C-acetyltransferase (EC 2.3.1.16, 2.3.1.9), no gene assigned.
- FADH2 + (2E)-Hexadecenoyl-CoA → FAD + Palmitoyl-CoA in the cytosol. Palmitoyl-CoA:oxygen 2-oxidoreductase (EC 1.3.3.6, 1.3.99.3, 1.3.99.13, 1.3.99.-), no gene assigned.
- (S)-3-Hydroxybutyryl-CoA ⇌ H2O + Crotonyl-CoA in the cytosol. (S)-3-Hydroxybutanoyl-CoA hydro-lyase (EC 4.2.1.17), no gene assigned.
- Crotonyl-CoA + FADH2 → FAD + Butyryl-CoA in the cytosol. Butanoyl-CoA:oxygen 2-oxidoreductase (EC 1.3.3.6, 1.3.99.2, 1.3.99.3, 1.3.99.-), no gene assigned.
- FADH2 + (2E)-Octenoyl-CoA → FAD + Octanoyl-CoA in the cytosol. Octanoyl-CoA:oxygen 2-oxidoreductase (EC 1.3.3.6, 1.3.99.3, 1.3.99.13, 1.3.99.-), no gene assigned.
- FADH2 + (2E)-Dodecenoyl-CoA → FAD + Lauroyl-CoA in the cytosol. Lauroyl-CoA:(acceptor) 2,3-oxidoreductase (EC 1.3.3.6, 1.3.99.3, 1.3.99.13, 1.3.99.-), no gene assigned.
- FADH2 + (2E)-Tetradecenoyl-CoA → FAD + Myristoyl-CoA in the cytosol. Tetradecanoyl-CoA:(acceptor) 2,3-oxidoreductase (EC 1.3.3.6, 1.3.99.3, 1.3.99.13, 1.3.99.-), no gene assigned.
- FADH2 + (2E)-Hexenoyl-CoA → FAD + Hexanoyl-CoA in the cytosol. Hexanoyl-CoA:(acceptor) 2,3-oxidoreductase (EC 1.3.3.6, 1.3.99.2, 1.3.99.3, 1.3.99.13, 1.3.99.-), no gene assigned.
- FADH2 + (2E)-Decenoyl-CoA → FAD + Decanoyl-CoA in the cytosol. Decanoyl-CoA:(acceptor) 2,3-oxidoreductase (EC 1.3.3.6, 1.3.99.3, 1.3.99.13, 1.3.99.-), no gene assigned.
- NADH + H+ + RCHO → NAD + 1-Alcohol in the cytosol. primary_alcohol:NAD+ oxidoreductase (EC 1.1.1.1, 1.1.1.71), no gene assigned.
- NAD + Reduced rubredoxin ⇌ NADH + H+ + Oxidized rubredoxin in the cytosol. Rubredoxin:NAD+ oxidoreductase (EC 1.18.1.1, 1.18.1.4), no gene assigned.